Pathway: Teichoic acid biosynthesis - Lactiplantibacillus koreensis CBA3605
KEGG pathway lks00552
Organism: Lactiplantibacillus koreensis CBA3605
Projected from a reference pathway through KEGG orthologs, so not all of it need apply to this organism.
Only part of this genome's gene assignments is listed here.
Class: Metabolism > Glycan biosynthesis and metabolism

Teichoic acids (TAs) are a class of cell surface glycopolymers found in the cell wall of Gram-positive bacteria. They are anionic polymers consisting of glycerol phosphate (GroP) or ribitol phosphate (RboP) repeat units linked by phosphodiester bonds. There are two types of teichoic acids: wall teichoic acid (WTA), which is attached to peptidoglycan by a disaccharide linkage unit, and lipoteichoic acid (LTA), which is attached to the plasma membrane by the Glc-DAG anchor. The repat units of both WTA and LTA may further be modified by glycosyl residues and/or D-alanine esters, generating structural variations.

Reactions
- D-Alanine + (DAG)1 (Glc)2 (GlcNAc)1 (Gro)2 (*)1 (P)2 => (Ala)1 (DAG)1 (Glc)2 (GlcNAc)1 (Gro)2 (*)1 (P)2. ATP + D-Alanine + G13185 <=> AMP + Diphosphate + G13186 (R12812, EC 6.1.1.13). Catalysed by D-alanine--poly(phosphoribitol) ligase subunit 1: dltA (C5Z25_01265).
- D-Alanine + (DAG)1 (Gal)2 (Glc)1 (Gro)2 (*)1 (P)2 => (Ala)1 (DAG)1 (Gal)2 (Glc)1 (Gro)2 (*)1 (P)2. ATP + D-Alanine + G13192 <=> AMP + Diphosphate + G13193 (R12904, EC 6.1.1.13). Catalysed by D-alanine--poly(phosphoribitol) ligase subunit 1: dltA.
- D-Alanine + alpha-Glycosylated WTA => (Ala)1 (Glc)1 (GlcNAc)1 (Gro)2 (ManNAc)1 (*)1 (P)2 (PP-Und)1. ATP + D-Alanine + alpha-Glycosylated WTA <=> AMP + Diphosphate + G13180 (R12863, EC 6.1.1.13). Catalysed by D-alanine--poly(phosphoribitol) ligase subunit 1: dltA.
- D-Alanine + beta-Glycosylated WTA => (Ala)1 (Glc)1 (GlcNAc)1 (Gro)1 (ManNAc)1 (Rib-ol)2 (*)1 (P)3 (PP-Und)1. ATP + D-Alanine + beta-Glycosylated WTA <=> AMP + Diphosphate + G13171 (R12867, EC 6.1.1.13). Catalysed by D-alanine--poly(phosphoribitol) ligase subunit 1: dltA.
- D-Alanine + alpha-O-GlcNAcylated WTA => (Ala)1 (GlcNAc)2 (Gro)2 (ManNAc)1 (Rib-ol)1 (*)1 (P)3 (PP-Und)1. ATP + D-Alanine + alpha-O-GlcNAcylated WTA <=> AMP + Diphosphate + G13175 (R12871, EC 6.1.1.13). Catalysed by D-alanine--poly(phosphoribitol) ligase subunit 1: dltA.
- D-Alanine + beta-O-GlcNAcylated WTA => (Ala)1 (GlcNAc)2 (Gro)2 (ManNAc)1 (Rib-ol)1 (*)1 (P)3 (PP-Und)1. ATP + D-Alanine + beta-O-GlcNAcylated WTA <=> AMP + Diphosphate + G13177 (R12873, EC 6.1.1.13). Catalysed by D-alanine--poly(phosphoribitol) ligase subunit 1: dltA.
- D-Alanine + (GlcNAc)2 (Gro)2 (ManNAc)1 (Rib-ol)1 (*)1 (P)3 (PP-Und)1 => (Ala)1 (GlcNAc)2 (Gro)2 (ManNAc)1 (Rib-ol)1 (*)1 (P)3 (PP-Und)1. ATP + D-Alanine + G13178 <=> AMP + Diphosphate + G13179 (R12875, EC 6.1.1.13). Catalysed by D-alanine--poly(phosphoribitol) ligase subunit 1: dltA.
